AGORA2 Lactobacillus gasseri JV V03: Drug metabolism
Organism: Lactobacillus gasseri JV V03
171 reactions and 4 genes.
Reactions are grouped by the subsystem they have in other AGORA2 strains.

- 1-hydroxy S-ibuprofen-glucuronide + H2O => 1-hydroxy S-ibuprofen + D-glucuronate + H+ in the cytoplasm. 1-hydroxy S-ibuprofen beta-glucuronidase, encoded by 525326.3.611_56.peg.
- 1-OH-midazolam-glucuronide + H2O => 1-OH-midazolam + D-glucuronate in the cytoplasm. 1-OH-midazolam-glucuronide beta-glucuronidase, encoded by 525326.3.611_56.peg.
- 2-hydroxy-atorvastatin-acyl-glucuronide + H2O => 2-hydroxy-atorvastatin-acid / ortho-hydroxy-atorvastatin acid + D-glucuronate + H+ in the cytoplasm. 2-hydroxy-atorvastatin-acyl-glucuronide beta-glucuronidase, encoded by 525326.3.611_56.peg.
- 2-hydroxy-atorvastatin-lactone-glucuronide + H2O => 2-hydroxy-atorvastatin-lactone / ortho-hydroxy-atorvastatin lactone + D-glucuronate in the cytoplasm. 2-hydroxy-atorvastatin-lactone-glucuronide beta-glucuronidase, encoded by 525326.3.611_56.peg.
- 2-hydroxy S-ibuprofen-glucuronide + H2O => 2-hydroxy-S-ibuprofen + D-glucuronate + H+ in the cytoplasm. 2-hydroxy-S-ibuprofen beta-glucuronidase, encoded by 525326.3.611_56.peg.
- 2-Hydroxy Carbamazepine Glucuronide + H2O => 2-Hydroxycarbamazepine + D-glucuronate in the cytoplasm. 2-Hydroxy Carbamazepine Glucuronide beta-glucuronidase, encoded by 525326.3.611_56.peg.
- 2-Hydroxymetronidazole Glucuronide + H2O => 2-Hydroxymetronidazole + D-glucuronate in the cytoplasm. 2-Hydroxymetronidazole Glucuronide beta-glucuronidase, encoded by 525326.3.611_56.peg.
- 3-hydroxy S-ibuprofen-glucuronide + H2O => 3-hydroxy S-ibuprofen + D-glucuronate + H+ in the cytoplasm. 3-hydroxy S-ibuprofen beta-glucuronidase, encoded by 525326.3.611_56.peg.
- 3-Hydroxy Carbamazepine Glucuronide + H2O => 3-Hydroxycarbamazepine + D-glucuronate in the cytoplasm. 3-Hydroxy Carbamazepine Glucuronide beta-glucuronidase, encoded by 525326.3.611_56.peg.
- 3-Hydroxydesloratadine Glucuronide + H2O => 3-Hydroxydesloratadine + D-glucuronate in the cytoplasm. 3-Hydroxydesloratadine Glucuronide beta-glucuronidase, encoded by 525326.3.611_56.peg.
- 3-Hydroxy N-Desethylamiodarone Glucuronide (3-Hydroxy_MDEA_Glc) (M15) + H2O => 3-Hydroxy N-Desethylamiodarone (3-Hydroxy_MDEA) (M8) + D-glucuronate in the cytoplasm. 3-Hydroxy N-Desethylamiodarone Glucuronide (3-Hydroxy_MDEA_Glc) (M15) beta-glucuronidase, encoded by 525326.3.611_56.peg.
- 3-Hydroxymorphinan O-Glucuronide + H2O => 3-Hydroxymorphinan + D-glucuronate in the cytoplasm. 3-Hydroxymorphinan O-Glucuronide beta-glucuronidase, encoded by 525326.3.611_56.peg.
- 4-Dehydroxytempol 1-O-Glucuronide + H2O => 4-Dehydroxytempol + D-glucuronate + H+ in the cytoplasm. 4-Dehydroxytempol 1-O-Glucuronide beta-glucuronidase, encoded by 525326.3.611_56.peg.
- 4-OH-midazolam-glucuronide + H2O => 4-OH-midazolam + D-glucuronate in the cytoplasm. 4-OH-midazolam-glucuronide beta-glucuronidase, encoded by 525326.3.611_56.peg.
- 4-Hydroxydiclofenac Glucuronide + H2O => 4-Hydroxydiclofenac + D-glucuronate + H+ in the cytoplasm. 4-Hydroxydiclofenac Glucuronide beta-glucuronidase, encoded by 525326.3.611_56.peg.
- 4-Hydroxybenzyl Ketoprofen Glucuronide + H2O => 4-Hydroxybenzyl Ketoprofen + D-glucuronate + H+ in the cytoplasm. 4-Hydroxybenzyl Ketoprofen Glucuronide beta-glucuronidase, encoded by 525326.3.611_56.peg.
- 4-Hydroxy Levamisole Glucuronide + H2O => 4-Hydroxy Levamisole (M1) + D-glucuronate in the cytoplasm. 4-Hydroxy Levamisole Glucuronide beta-glucuronidase, encoded by 525326.3.611_56.peg.
- 4-Hydroxymethamphetamine Glucuronide + H2O => 4-Hydroxymethamphetamine + D-glucuronate + H+ in the cytoplasm. 4-Hydroxymethamphetamine Glucuronide beta-glucuronidase, encoded by 525326.3.611_56.peg.
- 4-Hydroxypropranolol Glucuronide + H2O => 4-Hydroxypropanolol + D-glucuronate in the cytoplasm. 4-Hydroxypropranolol Glucuronide beta-glucuronidase, encoded by 525326.3.611_56.peg.
- 4-Hydroxy Triazolam Glucuronide + H2O => 4-Hydroxytriazolam + D-glucuronate in the cytoplasm. 4-Hydroxy Triazolam Glucuronide beta-glucuronidase, encoded by 525326.3.611_56.peg.
- 4-Hydroxyvoriconazole Glucuronide + H2O => 4-Hydroxyvoriconazole + D-glucuronate + H+ in the cytoplasm. 4-Hydroxyvoriconazole Glucuronide beta-glucuronidase, encoded by 525326.3.611_56.peg.
- 5-hydroxy-fluvastatin-glucuronide + H2O => 5-hydroxy-fluvastatin + D-glucuronate in the cytoplasm. 5-hydroxy-fluvastatin-glucuronide beta-glucuronidase, encoded by 525326.3.611_56.peg.
- 5-Hydroxy-Sulfapyridine-O-Glucuronide + H2O => 5-Hydroxy-Sulfapyridine + D-glucuronate + H+ in the cytoplasm. 5-Hydroxy-Sulfapyridine-O-Glucuronide beta-glucuronidase, encoded by 525326.3.611_56.peg.
- 6-beta-OH-gliclazide-glucuronide + H2O => 6-beta-OH-gliclazide + D-glucuronate in the cytoplasm. 6-beta-OH-gliclazide-glucuronide beta-glucuronidase, encoded by 525326.3.611_56.peg.
- 6-hydroxy-fluvastatin-glucuronide + H2O => 6-hydroxy-fluvastatin + D-glucuronate in the cytoplasm. 6-hydroxy-fluvastatin-glucuronide beta-glucuronidase, encoded by 525326.3.611_56.peg.
- 7-beta-OH-gliclazide-glucuronide + H2O => 7-beta-OH-gliclazide + D-glucuronate in the cytoplasm. 7-beta-OH-gliclazide beta-glucuronidase, encoded by 525326.3.611_56.peg.
- 7-hydroxy-Efavirenz Glucuronide + H2O => 7-hydroxy-Efavirenz + D-glucuronate + H+ in the cytoplasm. 7-hydroxy-Efavirenz Glucuronide beta-glucuronidase, encoded by 525326.3.611_56.peg.
- 8,14-Dihydroxyefavirenz Glucuronide + H2O => 8,14-Dihydroxyefavirenz + D-glucuronate + H+ in the cytoplasm. 8 14-Dihydroxyefavirenz Glucuronide beta-glucuronidase, encoded by 525326.3.611_56.peg.
- 8-hydroxy-Efavirenz Glucuronide + H2O => 8-hydroxy-Efavirenz + D-glucuronate + H+ in the cytoplasm. 8-hydroxy-Efavirenz Glucuronide beta-glucuronidase, encoded by 525326.3.611_56.peg.
- Acetaminophen glucuronide + H2O => acetaminophen/ paracetamol + D-glucuronate in the cytoplasm. Acetaminophen glucuronide beta-glucuronidase, encoded by 525326.3.611_56.peg.
- Acetaminophen Glucuronide + H2O => acetaminophen/ paracetamol + D-glucuronate in the cytoplasm. Acetaminophen Glucuronide beta-glucuronidase, encoded by 525326.3.611_56.peg.
- Acetyl 4-Aminobenzoylglycine Glucuronide + H2O => Acetyl 4-Aminobenzoylglycine + D-glucuronate in the cytoplasm. Acetyl 4-Aminobenzoylglycine Glucuronide beta-glucuronidase, encoded by 525326.3.611_56.peg.
- 4-Hydroxyalprazolam Glucuronide + H2O => 4-Hydroxyalprazolam + D-glucuronate in the cytoplasm. 4-Hydroxyalprazolam Glucuronide beta-glucuronidase, encoded by 525326.3.611_56.peg.
- Alpha-Hydroxyalprazolam Glucuronide + H2O => Alpha-Hydroxyalprazolam + D-glucuronate in the cytoplasm. Alpha-Hydroxyalprazolam Glucuronide beta-glucuronidase, encoded by 525326.3.611_56.peg.
- Desmethylalfentanil Glucuronide (AM14 Glucuronide) + H2O => Desmethylalfentanil (AM14) + D-glucuronate + H+ in the cytoplasm. Desmethylalfentanil Glucuronide (AM14 Glucuronide) beta-glucuronidase, encoded by 525326.3.611_56.peg.
- AM1c-glucuronide (cyclosporine) + H2O => AM1c (cyclosporine) + D-glucuronate in the cytoplasm. AM1c-glucuronide (cyclosporine) beta-glucuronidase, encoded by 525326.3.611_56.peg.
- N-(4-Hydroxyphenyl)Propanamide Glucuronide (AM5 Glucuronide) + H2O => N-(4-Hydroxyphenyl)Propanamide (AM5) + D-glucuronate + H+ in the cytoplasm. N-(4-Hydroxyphenyl)Propanamide Glucuronide (AM5 Glucuronide) beta-glucuronidase, encoded by 525326.3.611_56.peg.
- Desmethylnoralfentanil Glucuronide (AM6 Glucuronide) + H2O => Desmethylnoralfentanil (AM6) + D-glucuronate + H+ in the cytoplasm. Desmethylnoralfentanil Glucuronide (AM6 Glucuronide) beta-glucuronidase, encoded by 525326.3.611_56.peg.
- Carboxylamiodarone Glucuronide (M19) + H2O => Carboxylamiodarone (M12) + D-glucuronate + H+ in the cytoplasm. Carboxylamiodarone Glucuronide (M19) beta-glucuronidase, encoded by 525326.3.611_56.peg.
- Amiodarone Glucuronide (M16) + H2O => Amiodarone + D-glucuronate + H+ in the cytoplasm. Amiodarone Glucuronide (M16) beta-glucuronidase, encoded by 525326.3.611_56.peg.
- Amantadine M6 Glucuronide + H2O => Oxidation Product Of M3 M6 + D-glucuronate in the cytoplasm. Amantadine M6 Glucuronide beta-glucuronidase, encoded by 525326.3.611_56.peg.
- 4-Aminobenzoylglycine Glucuronide + H2O => 4-Aminobenzoylglycine + D-glucuronate in the cytoplasm. 4-Aminobenzoylglycine Glucuronide beta-glucuronidase, encoded by 525326.3.611_56.peg.
- atorvastatin-acyl-glucuronide / G2 => atorvastatin-lactone + D-glucuronate in the cytoplasm. atorvastatin-acyl-glucuronide / G2 beta-glucuronidase, encoded by 525326.3.611_56.peg.
- atorvastatin-ether-glucuronide -G1 + 2 H2O => atorvastatin-acid + 2 D-glucuronate in the cytoplasm. atorvastatin-ether-glucuronide -G1 beta-glucuronidase, encoded by 525326.3.611_56.peg.
- atorvastatin-lactone-ether-glucuronide / G3 + H2O => atorvastatin-lactone + D-glucuronate in the cytoplasm. atorvastatin-lactone-ether-glucuronide / G3 beta-glucuronidase, encoded by 525326.3.611_56.peg.
- Bis-(P-Hydroxy-Phenyl)-Pyridyl-2-Methane Glucuronide + H2O => (Bis-(P-Hydroxyphenyl)-Pyridyl-2-Methane + D-glucuronate + H+ in the cytoplasm. Bis-(P-Hydroxy-Phenyl)-Pyridyl-2-Methane Glucuronide beta-glucuronidase, encoded by 525326.3.611_56.peg.
- BILR M10 + H2O => BILR 355 + D-glucuronate + H+ in the cytoplasm. BILR M10 beta-glucuronidase, encoded by 525326.3.611_56.peg.
- BILR M12 + H2O => BILR M7 + D-glucuronate + H+ in the cytoplasm. BILR M12 beta-glucuronidase, encoded by 525326.3.611_56.peg.
- BILR M15 + H2O => BILR M14 + D-glucuronate + H+ in the cytoplasm. BILR M15 beta-glucuronidase, encoded by 525326.3.611_56.peg.
- BILR M16 + H2O => BILR 355 + D-glucuronate + H+ in the cytoplasm. BILR M16 beta-glucuronidase, encoded by 525326.3.611_56.peg.
- Bosentan Glucuronide + H2O => Bosentan + D-glucuronate + H+ in the cytoplasm. Bosentan Glucuronide beta-glucuronidase, encoded by 525326.3.611_56.peg.
- Benzoic Acid Glucuronide + H2O => benzoate + D-glucuronate + H+ in the cytoplasm. Benzoic Acid Glucuronide beta-glucuronidase, encoded by 525326.3.611_56.peg.
- S-carboxy ibuprofen glucuronide + H2O => S-carboxy ibuprofen + D-glucuronate + H+ in the cytoplasm. S-carboxy ibuprofen beta-glucuronidase, encoded by 525326.3.611_56.peg.
- Carbamazepine Glucuronide + H2O => Carbamazepine + D-glucuronate in the cytoplasm. Carbamazepine Glucuronide beta-glucuronidase, encoded by 525326.3.611_56.peg.
- CD6168 Glucuronide + H2O => CD6168 + D-glucuronate + 2 H+ in the cytoplasm. CD6168 Glucuronide beta-glucuronidase, encoded by 525326.3.611_56.peg.
- Chloramphenicol 3-Glucuronide + H2O => Chloramphenicol + D-glucuronate in the cytoplasm. Chloramphenicol 3-Glucuronide beta-glucuronidase, encoded by 525326.3.611_56.peg.
- Chloramphenicol + H+ + NADPH <=> H2O + NADP+ + Nitrosochloramphenicol in the cytoplasm. Chloramphenicol Microbiota nitroreduction, encoded by 525326.3.1034.peg or 525326.3.741.peg.
- Carboxycelecoxib Glucuronide + H2O => Carboxycelecoxib + D-glucuronate + H+ in the cytoplasm. Carboxycelecoxib Glucuronide beta-glucuronidase, encoded by 525326.3.611_56.peg.
- Celecoxib Glucuronide + H2O => Celecoxib + D-glucuronate in the cytoplasm. Celecoxib Glucuronide beta-glucuronidase, encoded by 525326.3.611_56.peg.
- Clopidogrel Acyl-Beta-D-Glucuronide + H2O => Clopidogrel Carboxylic Acid + D-glucuronate in the cytoplasm. Clopidogrel Acyl-Beta-D-Glucuronide beta-glucuronidase, encoded by 525326.3.611_56.peg.
- cerivastatin-M1-glucuronide + H2O => cerivastatin-M1 + D-glucuronate in the cytoplasm. cerivastatin-M1-glucuronide beta-glucuronidase, encoded by 525326.3.611_56.peg.
- cerivastatin-M23-glucuronide + H2O => cerivastatin-M23 + D-glucuronate in the cytoplasm. cerivastatin-M23-glucuronide beta-glucuronidase, encoded by 525326.3.611_56.peg.
- Clonazepam + 3 H+ + 3 NADPH <=> 7-Aminoclonazepam + 2 H2O + 3 NADP+ in the cytoplasm. Clonazepam Microbiota nitroreduction, encoded by 525326.3.1034.peg or 525326.3.741.peg.
- Deaminated Amiodarone Glucuronide (M14) + H2O => Deaminated Amiodarone (M5) + D-glucuronate in the cytoplasm. Deaminated Amiodarone Glucuronide (M14) beta-glucuronidase, encoded by 525326.3.611_56.peg.
- Diclofenac Acyl Glucuronide + H2O => Diclofenac + D-glucuronate + H+ in the cytoplasm. Diclofenac Acyl Glucuronide beta-glucuronidase, encoded by 525326.3.611_56.peg.
- Di-N-Desethylamiodarone Glucuronide Conjugate (DDEA_Glc) + H2O => Di-N-Desethylamiodarone (DDEA) + D-glucuronate in the cytoplasm. Di-N-Desethylamiodarone Glucuronide Conjugate (DDEA_Glc) beta-glucuronidase, encoded by 525326.3.611_56.peg.
- Desmethylastemozole Glucuronide + H2O => Desmethylastemizole + D-glucuronate in the cytoplasm. Desmethylastemozole Glucuronide beta-glucuronidase, encoded by 525326.3.611_56.peg.
- Digoxin 16-Glucuronide + H2O => Digoxin + D-glucuronate + H+ in the cytoplasm. Digoxin 16-Glucuronide beta-glucuronidase, encoded by 525326.3.611_56.peg.
- Deleobuvir Glucuronide + H2O => Deleobuvir + D-glucuronate + 2 H+ in the cytoplasm. Deleobuvir Glucuronide beta-glucuronidase, encoded by 525326.3.611_56.peg.
- Donepezil Metabolite M11 + H2O => 6-O-Desmethyldonepezil + D-glucuronate in the cytoplasm. Donepezil Metabolite M11 beta-glucuronidase, encoded by 525326.3.611_56.peg.
- Donepezil Metabolite M12 + H2O => 5-O-Desmethyl Donepezil + D-glucuronate in the cytoplasm. Donepezil Metabolite M12 beta-glucuronidase, encoded by 525326.3.611_56.peg.
- Donepezil Metabolite M13 + H2O => Donepezil Metabolite M9 + D-glucuronate in the cytoplasm. Donepezil Metabolite M13 beta-glucuronidase, encoded by 525326.3.611_56.peg.
- Donepezil Metabolite M14 + H2O => Donepezil Metabolite M9 + D-glucuronate in the cytoplasm. Donepezil Metabolite M14 beta-glucuronidase, encoded by 525326.3.611_56.peg.
- Etravarine Dihydroxylated Glucuronide + H2O => Etravarine Dihydroxylated (M4, M5, M6) + D-glucuronate + H+ in the cytoplasm. Etravarine Dihydroxylated Glucuronide beta-glucuronidase, encoded by 525326.3.611_56.peg.
- Dihydroxyvoriconazole Glucuronide + H2O => Dihydroxyvoriconazole + D-glucuronate + H+ in the cytoplasm. Dihydroxyvoriconazole Glucuronide beta-glucuronidase, encoded by 525326.3.611_56.peg.
- Dextrorphan O-Glucuronide + H2O => Dextrorphan + D-glucuronate + H+ in the cytoplasm. Dextrorphan O-Glucuronide beta-glucuronidase, encoded by 525326.3.611_56.peg.
- Efavirenz Glucuronide + H2O => Efavirenz + D-glucuronate + H+ in the cytoplasm. Efavirenz Glucuronide beta-glucuronidase, encoded by 525326.3.611_56.peg.
- Eltrombopag Glucuronide (M2) + H2O => Eltrombopag + D-glucuronate + H+ in the cytoplasm. Eltrombopag Glucuronide (M2) beta-glucuronidase, encoded by 525326.3.611_56.peg.
- Eltrombopag M4 (Glucuronide Conjugate) + H2O => D-glucuronate + H+ + Sb_Y (Intermediate Of M4) in the cytoplasm. Eltrombopag M4 (Glucuronide Conjugate) beta-glucuronidase, encoded by 525326.3.611_56.peg.
- 17beta-estradiol 3-glucosiduronic acid + H2O => Estradiol c + D-glucuronate + H+ in the cytoplasm. Estradiol-17-glucuronide beta-glucuronidase, encoded by 525326.3.611_56.peg.
- 16-Glucuronide-estriol + H2O => Estriol c + D-glucuronate + H+ in the cytoplasm. Estriol-16-glucuronide beta-glucuronidase, encoded by 525326.3.611_56.peg.
- estrone 3-glucosiduronic acid + H2O => Estrone cytosol + D-glucuronate + H+ in the cytoplasm. Estrone-3-glucuronide beta-glucuronidase, encoded by 525326.3.611_56.peg.
- Ezetimibe Glucuronide + H2O => Ezetimibe + D-glucuronate in the cytoplasm. Ezetimibe Glucuronide beta-glucuronidase, encoded by 525326.3.611_56.peg.
- fluvstatin-glucuronide + H2O => fluvastatin + D-glucuronate in the cytoplasm. fluvstatin-glucuronide beta-glucuronidase, encoded by 525326.3.611_56.peg.
- des-isopropyl-dihydro-fluvastatin-tetranor-glucuronide + H2O => des-isopropyl-dihydro-fluvastatin-tetranor + D-glucuronate in the cytoplasm. des-isopropyl-dihydro-fluvastatin-tetranor-glucuronide beta-glucuronidase, encoded by 525326.3.611_56.peg.
- H2O + Lactulose => D-Fructose + D-Galactose in the extracellular. B-Galactosidase (Lactulose), Extracellular, encoded by 525326.3.1088_10.peg.
- Galantamine Glucuronide + H2O => D-glucuronate + Galantamine in the cytoplasm. Galantamine Glucuronide beta-glucuronidase, encoded by 525326.3.611_56.peg.
- Gemfibrozil 1-O-Beta-Glucuronide + H2O => D-glucuronate + Gemfibrozil + H+ in the cytoplasm. Gemfibrozil 1-O-Beta-Glucuronide beta-glucuronidase, encoded by 525326.3.611_56.peg.
- M3 Glucuronide + H2O => D-glucuronate + Gemfibrozil M3 (Benzoic Acid Metabolite) + H+ in the cytoplasm. M3 Glucuronide beta-glucuronidase, encoded by 525326.3.611_56.peg.
- M2 Glucuronide + H2O => D-glucuronate + Gemfibrozil M2 (Benzyl Alcohol Metabolite) + H+ in the cytoplasm. M2 Glucuronide beta-glucuronidase, encoded by 525326.3.611_56.peg.
- M1 Glucuronide + H2O => D-glucuronate + Gemfibrozil M1 (4-Ring Hydroxylated Metabolite) + H+ in the cytoplasm. M1 Glucuronide beta-glucuronidase, encoded by 525326.3.611_56.peg.
- glucuronide-thiomethyl-acetaminophen conjugate + H2O => D-glucuronate + thiomethyl-conjugate-acetaminophen in the cytoplasm. glucuronide-thiomethyl-acetaminophen conjugate beta-glucuronidase, encoded by 525326.3.611_56.peg.
- H2O + Hesperetin 3,7-Diglucuronide => D-glucuronate + Hesperetin 7-O-Glucuronide (Aglycone Of Hesperidin) in the cytoplasm. Hesperetin 3 7-Diglucuronide beta-glucuronidase, encoded by 525326.3.611_56.peg.
- H2O + Hesperetin 7-O-Glucuronide (Aglycone Of Hesperidin) => D-glucuronate + Hesperetin in the cytoplasm. Hesperetin 7-O-Glucuronide (Aglycone Of Hesperidin) beta-glucuronidase, encoded by 525326.3.611_56.peg.
- H2O + Hesperetin 3,7-Diglucuronide => D-glucuronate + Hesperetin 3-O-Glucuronide (Aglycone Of Hesperidin) in the cytoplasm. Hesperetin 3 7-Diglucuronide beta-glucuronidase, encoded by 525326.3.611_56.peg.
- H2O + Hesperetin 3-O-Glucuronide (Aglycone Of Hesperidin) => D-glucuronate + Hesperetin in the cytoplasm. Hesperetin 3-O-Glucuronide (Aglycone Of Hesperidin) beta-glucuronidase, encoded by 525326.3.611_56.peg.
- H2O + Hesperetin 3-O-Glucuronide 7-Sulfate => D-glucuronate + H+ + Hesperetin 7-O-Sulfate in the cytoplasm. Hesperetin 3-O-Glucuronide 7-Sulfate beta-glucuronidase, encoded by 525326.3.611_56.peg.
- H2O + Hesperetin 7-O-Glucuronide 3-Sulfate => D-glucuronate + H+ + Hesperetin 3-O-Sulfate in the cytoplasm. Hesperetin 7-O-Glucuronide 3-Sulfate beta-glucuronidase, encoded by 525326.3.611_56.peg.
- H2O + ibuprofen acyl glucuronide => D-glucuronate + H+ + ibuprofen-S in the cytoplasm. ibuprofen acyl glucuronide beta-glucuronidase, encoded by 525326.3.611_56.peg.
- H2O + Indomethacin Glucuronide => D-glucuronate + H+ + Indomethacin in the cytoplasm. Indomethacin Glucuronide beta-glucuronidase, encoded by 525326.3.611_56.peg.
- H2O + Indanyl Glucuronide M1 => D-glucuronate + H+ + Indinavir in the cytoplasm. Indanyl Glucuronide M1 beta-glucuronidase, encoded by 525326.3.611_56.peg.
- H2O + Isosorbide 5-Mononitrate 2-Beta-D-Glucuronide => D-glucuronate + Isosorbide 5-Mononitrate in the cytoplasm. Isosorbide 5-Mononitrate 2-Beta-D-Glucuronide beta-glucuronidase, encoded by 525326.3.611_56.peg.
- H2O + Ketoprofen Glucuronide => D-glucuronate + H+ + Ketoprofen (2-(3-Benzoylphenyl)Propionic Acid) in the cytoplasm. Ketoprofen Glucuronide beta-glucuronidase, encoded by 525326.3.611_56.peg.
- H2O + Losartan-N1-glucuronide => D-glucuronate + H+ + Losartan in the cytoplasm. Losartan-N1-glucuronide beta-glucuronidase, encoded by 525326.3.611_56.peg.
- H2O + Losartan-M4 (glucuronide derivative) => D-glucuronate + H+ + Losartan-E3174/ losartan-M6 in the cytoplasm. Losartan-M4 (glucuronide derivative) beta-glucuronidase, encoded by 525326.3.611_56.peg.
- H2O + Losartan-N2-glucuronide / Losartan-M7 => D-glucuronate + H+ + Losartan in the cytoplasm. Losartan-N2-glucuronide / Losartan-M7 beta-glucuronidase, encoded by 525326.3.611_56.peg.
- H2O + Midazolam-Glucuronide => D-glucuronate + H+ + Midazolam in the cytoplasm. Midazolam-glucuronide beta-glucuronidase, encoded by 525326.3.611_56.peg.
- H2O + Midazolam Glucuronide => D-glucuronate + Midazolam in the cytoplasm. Midazolam Glucuronide beta-glucuronidase, encoded by 525326.3.611_56.peg.
- H2O + Misonidazole Glucuronide => D-glucuronate + Misonidazole in the cytoplasm. Misonidazole Glucuronide beta-glucuronidase, encoded by 525326.3.611_56.peg.
- H2O + Morphine 3-Glucuronide => D-glucuronate + H+ + Morphine in the cytoplasm. Morphine 3-Glucuronide beta-glucuronidase, encoded by 525326.3.611_56.peg.
- H2O + Morphine 6-Glucuronide => D-glucuronate + H+ + Morphine in the cytoplasm. Morphine 6-Glucuronide beta-glucuronidase, encoded by 525326.3.611_56.peg.
- H2O + Metronidazole Beta-D-Glucuronide => D-glucuronate + Metronidazole in the cytoplasm. Metronidazole Beta-D-Glucuronide beta-glucuronidase, encoded by 525326.3.611_56.peg.
- H2O + Nisoldipine (M5) Glucuronide => D-glucuronate + H+ + Nisoldipine (M5) in the cytoplasm. Nisoldipine (M5) Glucuronide beta-glucuronidase, encoded by 525326.3.611_56.peg.
- H2O + H+ + Norverapamil Glucuronide => D-glucuronate + Norverapamil in the cytoplasm. Norverapamil Glucuronide beta-glucuronidase, encoded by 525326.3.611_56.peg.
- 3 H+ + 3 NADPH + Nitrazepam, Benzalin, Neozepam <=> 7-Amino Nitrozepam + 2 H2O + 3 NADP+ in the cytoplasm. Nitrazepam Microbiota nitroreduction, encoded by 525326.3.1034.peg or 525326.3.741.peg.
- N-Hydroxylated Phenacetin Glucuronide + H2O => N-Hydroxylated Phenacetin + D-glucuronate in the cytoplasm. N-Hydroxylated Phenacetin Glucuronide beta-glucuronidase, encoded by 525326.3.611_56.peg.
- H2O + O-Desmethylepigalantamine Glucuronide => D-glucuronate + O-Desmethylepigalantamine in the cytoplasm. O-Desmethylepigalantamine Glucuronide beta-glucuronidase, encoded by 525326.3.611_56.peg.
- H2O + O-Desmethylgalantamine Glucuronide => D-glucuronate + O-Desmethylgalantamine in the cytoplasm. O-Desmethylgalantamine Glucuronide beta-glucuronidase, encoded by 525326.3.611_56.peg.
- H2O + Etravarine Monohydroxylated Glucuronide (M7) => D-glucuronate + H+ + Etravarine Monohydroxylated (M1, M2, M3) in the cytoplasm. Etravarine Monohydroxylated Glucuronide (M7) beta-glucuronidase, encoded by 525326.3.611_56.peg.
- H2O + Phenobarbital O-Glucuronide => D-glucuronate + P-Hydroxyphenobarbital in the cytoplasm. Phenobarbital O-Glucuronide beta-glucuronidase, encoded by 525326.3.611_56.peg.
- H2O + 3-(3-Hydroxyphenyl)Propionate Glucuronide => D-glucuronate + p-hydroxyphenylpropionic acid in the cytoplasm. 3-(3-Hydroxyphenyl)Propionate Glucuronide beta-glucuronidase, encoded by 525326.3.611_56.peg.
- H2O + Phenacetin Glucuronide => N-Hydroxylated Phenacetin + D-glucuronate in the cytoplasm. Phenacetin Glucuronide beta-glucuronidase, encoded by 525326.3.611_56.peg.
- H2O + Probenecid Acyl Beta-D-Glucuronide => D-glucuronate + H+ + Probenecid in the cytoplasm. Probenecid Acyl Beta-D-Glucuronide beta-glucuronidase, encoded by 525326.3.611_56.peg.
- H2O + Prontosil Glucuronide => D-glucuronate + Prontosil in the cytoplasm. Prontosil Glucuronide beta-glucuronidase, encoded by 525326.3.611_56.peg.
- H2O + Propranolol Glucuronide => D-glucuronate + Propranolol in the cytoplasm. Propranolol Glucuronide beta-glucuronidase, encoded by 525326.3.611_56.peg.
- H2O + Paroxetine Mii Glucuronide => D-glucuronate + H+ + Paroxetine Mii in the cytoplasm. Paroxetine Mii Glucuronide beta-glucuronidase, encoded by 525326.3.611_56.peg.
- H2O + Paroxetine Mi Glucuronide => D-glucuronate + H+ + Paroxetine Mi in the cytoplasm. Paroxetine Mi Glucuronide beta-glucuronidase, encoded by 525326.3.611_56.peg.
- 2 H2O + pitavastatin-glucuronide => 2 D-glucuronate + 2 H+ + pitavastatin in the cytoplasm. pitavastatin-glucuronide beta-glucuronidase, encoded by 525326.3.611_56.peg.
- H2O + pravastatin glucuronide => D-glucuronate + pravastatin in the cytoplasm. pravastatin glucuronide beta-glucuronidase, encoded by 525326.3.611_56.peg.
- H2O + Lactam N-Glucuronide Of R406 => D-glucuronate + H+ + R406 in the cytoplasm. Lactam N-Glucuronide Of R406 beta-glucuronidase, encoded by 525326.3.611_56.peg.
- H2O + Glucuronide R529 => D-glucuronate + H+ + R529 in the cytoplasm. Glucuronide R529 beta-glucuronidase, encoded by 525326.3.611_56.peg.
- H2O + regorafenib-N-β-glucuronide => D-glucuronate + H+ + Regorafenib in the cytoplasm. Regorafenib-glucuronide beta-glucuronidase, encoded by 525326.3.611_56.peg.
- H2O + Repaglinide Acyl-Beta-D-Glucuronide => D-glucuronate + H+ + Repaglinide in the cytoplasm. Repaglinide Acyl-Beta-D-Glucuronide beta-glucuronidase, encoded by 525326.3.611_56.peg.
- H2O + SKF 104557 Carbamyl Glucuronide => CO2 + D-glucuronate + H+ + SKF 104557 (N-Despropyl Ropinirole) in the cytoplasm. SKF 104557 Carbamyl Glucuronide beta-glucuronidase, encoded by 525326.3.611_56.peg.
- H2O + SKF 96990 Glucuronide => D-glucuronate + SKF 96990 in the cytoplasm. SKF 96990 Glucuronide beta-glucuronidase, encoded by 525326.3.611_56.peg.
- H2O + SKF 89124 Glucuronide => D-glucuronate + Hydroxy Ropinirole in the cytoplasm. SKF 89124 Glucuronide beta-glucuronidase, encoded by 525326.3.611_56.peg.
- 2 H2O + rosuvastatin-glucuronide => 2 D-glucuronate + 2 H+ + rosuvastatin in the cytoplasm. rosuvastatin-glucuronide beta-glucuronidase, encoded by 525326.3.611_56.peg.
- H2O + SCH 488128 => Ezetimibe + D-glucuronate in the cytoplasm. SCH 488128 beta-glucuronidase, encoded by 525326.3.611_56.peg.
- H2O + SCH 57871 Glucuronide => D-glucuronate + SCH 57871 in the cytoplasm. SCH 57871 Glucuronide beta-glucuronidase, encoded by 525326.3.611_56.peg.
- H2O + Nw 1689 Acyl Glucuronide => D-glucuronate + H+ + Nw 1689 (N-Dealkylated Safinamide) in the cytoplasm. Nw 1689 Acyl Glucuronide beta-glucuronidase, encoded by 525326.3.611_56.peg.
- H2O + Sulfathiazole Glucuronide => D-glucuronate + Sulfathiazole in the cytoplasm. Sulfathiazole Glucuronide beta-glucuronidase, encoded by 525326.3.611_56.peg.
- H2O + simvastatin-acyl-glucuronide => D-glucuronate + H+ + simvastatin dihydroxy acid form in the cytoplasm. simvastatin-acyl-glucuronide beta-glucuronidase, encoded by 525326.3.611_56.peg.
- H2O + 2-Sulfamoylacetylphenol Glucuronide => D-glucuronate + H+ + 2-Sulfamoylacetylphenol in the cytoplasm. 2-Sulfamoylacetylphenol Glucuronide beta-glucuronidase, encoded by 525326.3.611_56.peg.
- H2O + SN38 glucuronide => D-glucuronate + H+ + SN-38 in the cytoplasm. SN38 glucuronide beta-glucuronidase, encoded by 525326.3.611_56.peg.
- H2O + Sulfinpyrazone Glucuronide => D-glucuronate + Sulfinpyrazone in the cytoplasm. Sulfinpyrazone Glucuronide beta-glucuronidase, encoded by 525326.3.611_56.peg.
- H2O + Sulfinpyrazone Sulfone Glucuronide => D-glucuronate + Sulfinpyrazone Sulfone in the cytoplasm. Sulfinpyrazone Sulfone Glucuronide beta-glucuronidase, encoded by 525326.3.611_56.peg.
- H2O + Sitagliptin M3 (Ether Glucuronide Conjugate Of A Hydroxylated Derivative) => D-glucuronate + Sitagliptin in the cytoplasm. Sitagliptin M3 (Ether Glucuronide Conjugate Of A Hydroxylated Derivative) beta-glucuronidase, encoded by 525326.3.611_56.peg.
- H2O + H+ + Sitagliptin M4 (N-Carbomyl Glucuronide Conjugate) => CO2 + D-glucuronate + Sitagliptin in the cytoplasm. Sitagliptin M4 (N-Carbomyl Glucuronide Conjugate) beta-glucuronidase, encoded by 525326.3.611_56.peg.
- S-4-Hydroxywarfarin Glucuronate + H2O => S-4-Hydroxywarfarin + D-glucuronate + 2 H+ in the cytoplasm. S-4-Hydroxywarfarin Glucuronate beta-glucuronidase, encoded by 525326.3.611_56.peg.
- S-6-Hydroxywarfarin Glucuronate + H2O => S-6-Hydroxywarfarin + D-glucuronate + 2 H+ in the cytoplasm. S-6-Hydroxywarfarin Glucuronate beta-glucuronidase, encoded by 525326.3.611_56.peg.
- H2O + N-(2-Methyl-3-Chlorophenyl)-Anthranilic Acid => D-glucuronate + H+ + Tolfenamic Acid in the cytoplasm. N-(2-Methyl-3-Chlorophenyl)-Anthranilic Acid beta-glucuronidase, encoded by 525326.3.611_56.peg.
- H2O + Troglitazone Glucuronide => D-glucuronate + Troglitazone in the cytoplasm. Troglitazone Glucuronide beta-glucuronidase, encoded by 525326.3.611_56.peg.
- H2O + N-(2-Hydroxymethyl-3-Chlorophenyl)-Anthranilic Acid => D-glucuronate + H+ + Tolfenamic Acid 2 in the cytoplasm. N-(2-Hydroxymethyl-3-Chlorophenyl)-Anthranilic Acid beta-glucuronidase, encoded by 525326.3.611_56.peg.
- H2O + N-(2-Hydroxymethyl-3-Chloro-4-Hydroxyphenyl)-Anthranilic Acid => D-glucuronate + H+ + Tolfenamic Acid 2A in the cytoplasm. N-(2-Hydroxymethyl-3-Chloro-4-Hydroxyphenyl)-Anthranilic Acid beta-glucuronidase, encoded by 525326.3.611_56.peg.
- H2O + N-(2-Formyl-3-Chlorophenyl) Anthranilic Acid => D-glucuronate + H+ + Tolfenamic Acid 3 in the cytoplasm. N-(2-Formyl-3-Chlorophenyl) Anthranilic Acid beta-glucuronidase, encoded by 525326.3.611_56.peg.
- H2O + Tolfenamic Acid M4A => D-glucuronate + H+ + Tolfenamic Acid 1A in the cytoplasm. Tolfenamic Acid M4A beta-glucuronidase, encoded by 525326.3.611_56.peg.
- H2O + N-(2-Methyl-3- Chloro-4-Hydroxyphenyl)-Anthranilic Acid => D-glucuronate + H+ + Tolfenamic Acid 1A in the cytoplasm. N-(2-Methyl-3- Chloro-4-Hydroxyphenyl)-Anthranilic Acid beta-glucuronidase, encoded by 525326.3.611_56.peg.
- H2O + Tolfenamic Acid M5A => D-glucuronate + Tolfenamic Acid 1B in the cytoplasm. Tolfenamic Acid M5A beta-glucuronidase, encoded by 525326.3.611_56.peg.
- H2O + Tolfenamic Acid M5B => D-glucuronate + N-(2-Methyl-3-Chloro-5-Hydroxyphenyl)-Anthranilic Acid in the cytoplasm. Tolfenamic Acid M5B beta-glucuronidase, encoded by 525326.3.611_56.peg.
- H2O + N-(2-Methyl-3-Chloro-5-Hydroxyphenyl)-Anthranilic Acid => D-glucuronate + H+ + Tolfenamic Acid 1B in the cytoplasm. N-(2-Methyl-3-Chloro-5-Hydroxyphenyl)-Anthranilic Acid beta-glucuronidase, encoded by 525326.3.611_56.peg.
- H2O + N-(2-Carboxy-3-Chlorophenyl)-Anthranilic Acid => D-glucuronate + H+ + Tolfenamic Acid 4 in the cytoplasm. N-(2-Carboxy-3-Chlorophenyl)-Anthranilic Acid beta-glucuronidase, encoded by 525326.3.611_56.peg.
- H2O + N-(2-Methyl-3-Chloro-4-Metoxyphenyl)-Anthranilic Acid => D-glucuronate + H+ + Tolfenamic Acid 1X in the cytoplasm. N-(2-Methyl-3-Chloro-4-Metoxyphenyl)-Anthranilic Acid beta-glucuronidase, encoded by 525326.3.611_56.peg.
- H2O + Telmisartan Glucuronide => D-glucuronate + H+ + Telmisartan in the cytoplasm. Telmisartan Glucuronide beta-glucuronidase, encoded by 525326.3.611_56.peg.
- H2O + Tolcapone N-Acetyl Amino Glucuronide => D-glucuronate + Tolcapone N-Acetyl Amino Metabolite in the cytoplasm. Tolcapone N-Acetyl Amino Glucuronide beta-glucuronidase, encoded by 525326.3.611_56.peg.
- H2O + Tolcapone Amine Glucuronide => D-glucuronate + Tolcapone Amine Derivative in the cytoplasm. Tolcapone Amine Glucuronide beta-glucuronidase, encoded by 525326.3.611_56.peg.
- H2O + Tolcapone 3-Beta-D-Glucuronide => D-glucuronate + Tolcapone in the cytoplasm. Tolcapone 3-Beta-D-Glucuronide beta-glucuronidase, encoded by 525326.3.611_56.peg.
- H2O + Tempol 1-O-Glucuronide And 4-O-Glucoside => D-glucuronate + H+ + Tempol 4-O-Glucoside in the cytoplasm. Tempol 1-O-Glucuronide And 4-O-Glucoside beta-glucuronidase, encoded by 525326.3.611_56.peg.
- H2O + Tempol 4-O-Glucuronide => D-glucuronate + H+ + Tempol Hydroxylamine in the cytoplasm. Tempol 4-O-Glucuronide beta-glucuronidase, encoded by 525326.3.611_56.peg.
- H2O + thiomethyl-sulphoxide-acetaminophen-glucuronide => D-glucuronate + thiomethyl-sulphoxide-conjugate-acetaminophen in the cytoplasm. thiomethyl-sulphoxide-acetaminophen-glucuronide beta-glucuronidase, encoded by 525326.3.611_56.peg.
- 2 S-Adenosyl-L-homocysteine + Eltrombopag M3 (Glucuronide Conjugate) + 4 H+ + 2 NADH => 2 S-Adenosyl-L-methionine + D-glucuronate + 2 NAD+ + Sb-611855 (Intermediate Of M3) in the cytoplasm. Eltrombopag M3 (Glucuronide Conjugate) beta-glucuronidase, encoded by 525326.3.611_56.peg.
- S-Adenosyl-L-methionine + glucuronide-conjugate of 3-methoxy-acetaminophen + H2O => 3-methoxy-acetaminophen + S-Adenosyl-L-homocysteine + D-glucuronate + H+ in the cytoplasm. glucuronide-conjugate of 3-methoxy-acetaminophen beta-glucuronidase, encoded by 525326.3.611_56.peg.

Genes: 525326.3.611_56.peg, 525326.3.1034.peg, 525326.3.741.peg, 525326.3.1088_10.peg